1-deoxy-D-xylulose 5-phosphate biosynthesis in Lentzea tibetensis

Class: Metabolic intermediate biosynthesis. Proteins placed by automatic annotation (unreviewed entries).

Sub-pathway: 1-deoxy-D-xylulose 5-phosphate from D-glyceraldehyde 3-phosphate and pyruvate
Step 1 of 1: 1-deoxy-D-xylulose-5-phosphate synthase (EC 2.2.1.7). Genes: dxs (FKR81_34455, A0A563EJ84), dxs (FKR81_33460, A0A563EKA5), dxs (FKR81_25215, A0A563EPB9)
  D-glyceraldehyde 3-phosphate + pyruvate + H(+) = 1-deoxy-D-xylulose 5-phosphate + CO2 [RHEA:12605]
